Pathway: Cyanoamino acid metabolism - Leucobacter allii
KEGG pathway lall00460
Organism: Leucobacter allii (Prokaryotes > Bacteria > Actinomycetota > Leucobacter)
Genes are placed on KEGG's reference pathway by orthology. The organism may not use every step.
Class: Metabolism > Metabolism of other amino acids

Reactions:
- Formamide => Ammonia. Formamide + H2O <=> Formate + Ammonia (R00524, EC 3.5.1.49). Catalysed by formamidase: MUN78_04750.
- alpha-Aminopropiononitrile => Alanine. alpha-Aminopropiononitrile + 2 H2O <=> Alanine + Ammonia (R03542, EC 3.5.5.1). Catalysed by nitrilase: MUN78_09180.
- gamma-Amino-gamma-cyanobutanoate => Glutamate. gamma-Amino-gamma-cyanobutanoate + 2 H2O <=> Glutamate + Ammonia (R01887, EC 3.5.5.1). Catalysed by nitrilase: MUN78_09180.
- L-Asparagine => L-Aspartate. L-Asparagine + H2O <=> L-Aspartate + Ammonia (R00485, EC 3.5.1.1). Catalysed by L-asparaginase: MUN78_03950.
- 3-Cyano-L-alanine => gamma-Glutamyl-beta-cyanoalanine. 3-Cyano-L-alanine + L-Glutamate <=> gamma-Glutamyl-beta-cyanoalanine + H2O (R03970, EC 2.3.2.2). Catalysed by gamma-glutamyltranspeptidase / glutathione hydrolase: MUN78_13695.
- 3-Aminopropiononitrile => gamma-Glutamyl-beta-aminopropiononitrile. 3-Aminopropiononitrile + L-Glutamate <=> gamma-Glutamyl-beta-aminopropiononitrile + H2O (R03971, EC 2.3.2.2). Catalysed by gamma-glutamyltranspeptidase / glutathione hydrolase: MUN78_13695.
- Glycine <=> L-Serine. 5,10-Methylenetetrahydrofolate + Glycine + H2O <=> Tetrahydrofolate + L-Serine (R00945, EC 2.1.2.1). Catalysed by glycine hydroxymethyltransferase: MUN78_12995.
